Tetrahydrofolate biosynthesis in Croceibacter atlanticus HTCC2559

Class: Cofactor biosynthesis. Proteins placed by automatic annotation (unreviewed entries).

Sub-pathway: 2-amino-4-hydroxy-6-hydroxymethyl-7,8-dihydropteridine diphosphate from 7,8-dihydroneopterin triphosphate
Step 3 of 4: dihydroneopterin aldolase (EC 4.1.2.25). Genes: CA2559_03415 (A3U6A5)
  7,8-dihydroneopterin = 6-hydroxymethyl-7,8-dihydropterin + glycolaldehyde [RHEA:10540]

Sub-pathway: 7,8-dihydrofolate from 2-amino-4-hydroxy-6-hydroxymethyl-7,8-dihydropteridine diphosphate and 4-aminobenzoate
Step 1 of 2: dihydropteroate synthase (EC 2.5.1.15). Genes: CA2559_13508 (A3UB74)
  (7,8-dihydropterin-6-yl)methyl diphosphate + 4-aminobenzoate = 7,8-dihydropteroate + diphosphate [RHEA:19949]

Sub-pathway: 5,6,7,8-tetrahydrofolate from 7,8-dihydrofolate
Step 1 of 1: dihydrofolate reductase (EC 1.5.1.3). Genes: CA2559_13348 (A3UB42)
  (6S)-5,6,7,8-tetrahydrofolate + NADP(+) = 7,8-dihydrofolate + NADPH + H(+) [RHEA:15009]

Not placed at a step:
Other members. Genes: CA2559_04865 (A3U745)
